One subsystem of EMBL GEMs Streptomyces thermoautotrophicus UBT1, a genome-scale metabolic model of Streptomyces thermoautotrophicus UBT1: 10 reactions and 9 genes.
The model file names no subsystems; reactions are grouped by the subsystem or pathway that their identifiers have in BiGG, VMH, KEGG or MetaCyc, so a group may be only a fragment of its pathway.

- Coenzyme A + H2O -> 2 H+ + Pantetheine 4'-phosphate + Adenosine 3',5'-bisphosphate in the cytosol. Acyl Carrier Protein Synthase (EC 3.6.1.-), encoded by WP_066883591.1.
- Chorismate + H+ + IMP + Phosphoenolpyruvate -> CO2 + 2 Phosphate + Pyruvate + Futalosine in the cytosol. Futalosine synthase, encoded by WP_066890049.1.
- H2O + Futalosine -> Hypoxanthine + De-hypoxanthine futalosine in the cytosol. Futalosine hydrolase (EC 3.2.2.26), encoded by WP_067071852.1.
- 2 S-Adenosyl-L-methionine + 2 Flavodoxin reduced + De-hypoxanthine futalosine -> 2 5'-Deoxyadenosine + 2 Flavodoxin semi oxidized + 2 L-Methionine + Cyclic de-hypoxanthine futalosine in the cytosol. Dehypoxanthinylfutalosine cyclase, encoded by WP_066890047.1 or WP_066892113.1.
- Cyclic de-hypoxanthine futalosine -> 1,4-Dihydroxy-2-naphthoate + D-Glyceraldehyde in the cytosol. 1,4-dihydroxy-6-naphthoate synthase, encoded by WP_067072024.1.
- 4-Amino-5-hydroxymethyl-2-methylpyrimidine + CTP -> 4-Amino-2-methyl-5-phosphomethylpyrimidine + CDP + H+ in the cytosol. Hydroxymethylpyrimidine kinase (CTP), encoded by WP_066885344.1.
- 4-Amino-5-hydroxymethyl-2-methylpyrimidine + UTP -> 4-Amino-2-methyl-5-phosphomethylpyrimidine + H+ + UDP in the cytosol. Hydroxymethylpyrimidine kinase (UTP), encoded by WP_066885344.1.
- 4-Amino-5-hydroxymethyl-2-methylpyrimidine + GTP -> 4-Amino-2-methyl-5-phosphomethylpyrimidine + GDP + H+ in the cytosol. Hydroxymethylpyrimidine kinase (GTP), encoded by WP_066885344.1.
- 2-C-methyl-D-erythritol 2,4-cyclodiphosphate + H+ + Ferredoxin (reduced form 4:2) -> 1-hydroxy-2-methyl-2-(E)-butenyl 4-diphosphate + H2O + Ferredoxin (oxidized form 4:2) in the cytosol. 2C-methyl-D-erythritol 2,4 cyclodiphosphate dehydratase, encoded by WP_079046093.1.
- D-4'-Phosphopantothenate + CTP + L-Cysteine -> N-((R)-4-Phosphopantothenoyl)-L-cysteine + CDP + H+ + Phosphate in the cytosol. Phosphopantothenate-cysteine ligase (EC 6.3.2.5), encoded by WP_079101803.1.

Genes: WP_066883591.1, WP_067072024.1, WP_066890047.1, WP_066892113.1, WP_067071852.1, WP_066890049.1, WP_066885344.1, WP_079046093.1, WP_079101803.1

Subsystem: Vitamins and Cofactor Biosynthesis